Folate biosynthesis - Flavobacterium enshiense
KEGG pathway feh00790
Organism: Flavobacterium enshiense (Prokaryotes > Bacteria > Bacteroidota > Flavobacterium)
The steps and any description are KEGG's general ones. This genome's genes are matched to them by orthology.
Class: Metabolism > Metabolism of cofactors and vitamins

Tetrahydrofolate biosynthesis, GTP => THF (module M00126, partly present)
(1) GTP => Formamidopyrimidine nucleoside triphosphate. GTP + H2O <=> Formamidopyrimidine nucleoside triphosphate (R00428, EC 3.5.4.16). Catalysed by GTP cyclohydrolase IA: folE (LZF87_08025).
(2) Formamidopyrimidine nucleoside triphosphate => 2,5-Diaminopyrimidine nucleoside triphosphate. Formamidopyrimidine nucleoside triphosphate + H2O <=> 2,5-Diaminopyrimidine nucleoside triphosphate + Formate (R05046, EC 3.5.4.16). Catalysed by GTP cyclohydrolase IA: folE.
(3) 2,5-Diaminopyrimidine nucleoside triphosphate <=> 2,5-Diamino-6-(5'-triphosphoryl-3',4'-trihydroxy-2'-oxopentyl)-amino-4-oxopyrimidine (R05048, EC 3.5.4.16). Catalysed by GTP cyclohydrolase IA: folE.
(4) 2,5-Diamino-6-(5'-triphosphoryl-3',4'-trihydroxy-2'-oxopentyl)-amino-4-oxopyrimidine => 7,8-Dihydroneopterin 3'-triphosphate. 7,8-Dihydroneopterin 3'-triphosphate + H2O <=> 2,5-Diamino-6-(5'-triphosphoryl-3',4'-trihydroxy-2'-oxopentyl)-amino-4-oxopyrimidine (R04639, EC 3.5.4.16). Catalysed by GTP cyclohydrolase IA: folE.
(5) 7,8-Dihydroneopterin 3'-triphosphate => Dihydroneopterin phosphate. Reaction R04638. No gene is listed for this step.
(6) Dihydroneopterin phosphate => 7,8-Dihydroneopterin. Reaction R04621. No gene is listed for this step.
(7) 7,8-Dihydroneopterin => 6-(Hydroxymethyl)-7,8-dihydropterin. 7,8-Dihydroneopterin <=> Glycolaldehyde + 6-(Hydroxymethyl)-7,8-dihydropterin (R03504, EC 4.1.2.25). Catalysed by 7,8-dihydroneopterin aldolase/epimerase/oxygenase: folB (LZF87_03205).
(8) 6-(Hydroxymethyl)-7,8-dihydropterin => 6-Hydroxymethyl-7,8-dihydropterin diphosphate. Reaction R03503. No gene is listed for this step.
(9) From the product of step 7: 6-(Hydroxymethyl)-7,8-dihydropterin => Dihydropteroate. 6-(Hydroxymethyl)-7,8-dihydropterin + 4-Aminobenzoate <=> Dihydropteroate + H2O (R03066, EC 2.5.1.15). Catalysed by dihydropteroate synthase: folP (LZF87_11275).
(10) From the product of step 8: 6-Hydroxymethyl-7,8-dihydropterin diphosphate => Dihydropteroate. 6-Hydroxymethyl-7,8-dihydropterin diphosphate + 4-Aminobenzoate <=> Diphosphate + Dihydropteroate (R03067, EC 2.5.1.15). Catalysed by dihydropteroate synthase: folP.
(11) Dihydropteroate => Dihydrofolate. ATP + Dihydropteroate + L-Glutamate <=> ADP + Orthophosphate + Dihydrofolate (R02237, EC 6.3.2.12, 6.3.2.17). Catalysed by dihydrofolate synthase / folylpolyglutamate synthase: LZF87_05755.
(12) Dihydrofolate <=> Tetrahydrofolate. Tetrahydrofolate + NAD+ <=> Dihydrofolate + NADH + H+ (R00936, EC 1.5.1.3). Catalysed by dihydrofolate reductase: LZF87_05320. Alternatively: Tetrahydrofolate + NADP+ <=> Dihydrofolate + NADPH + H+ (R00939, EC 1.5.1.3). Catalysed by dihydrofolate reductase: LZF87_05320.

PreQ1 biosynthesis, GTP => 7-Aminomethyl-7-deazaguanine (module M00988, partly present)
(1) GTP => Formamidopyrimidine nucleoside triphosphate. Reaction R00428 (folE), as in step 1 of module M00126.
(2) Formamidopyrimidine nucleoside triphosphate => 2,5-Diaminopyrimidine nucleoside triphosphate. Reaction R05046 (folE), as in step 2 of module M00126.
(3) 2,5-Diaminopyrimidine nucleoside triphosphate => 2,5-Diamino-6-(5'-triphosphoryl-3',4'-trihydroxy-2'-oxopentyl)-amino-4-oxopyrimidine. Reaction R05048 (folE), as in step 3 of module M00126.
(4) 2,5-Diamino-6-(5'-triphosphoryl-3',4'-trihydroxy-2'-oxopentyl)-amino-4-oxopyrimidine => 7,8-Dihydroneopterin 3'-triphosphate. Reaction R04639 (folE), as in step 4 of module M00126.
(5) 7,8-Dihydroneopterin 3'-triphosphate => 6-Carboxy-5,6,7,8-tetrahydropterin. 7,8-Dihydroneopterin 3'-triphosphate + H2O <=> 6-Carboxy-5,6,7,8-tetrahydropterin + Acetaldehyde + Triphosphate (R09959, EC 4.1.2.50). Catalysed by 6-pyruvoyltetrahydropterin/6-carboxytetrahydropterin synthase: LZF87_02420, LZF87_06755.
(6) 6-Carboxy-5,6,7,8-tetrahydropterin => 7-Carboxy-7-carbaguanine. 6-Carboxy-5,6,7,8-tetrahydropterin <=> 7-Carboxy-7-carbaguanine + Ammonia (R10002, EC 4.3.99.3). Catalysed by 7-carboxy-7-deazaguanine synthase: LZF87_05645.
(7) 7-Carboxy-7-carbaguanine => 7-Cyano-7-carbaguanine. Reaction R09978. No gene is listed for this step.
(8) 7-Cyano-7-carbaguanine => 7-Aminomethyl-7-carbaguanine. Reaction R07605. No gene is listed for this step.

Further reactions
- GTP => 2,5-Diamino-6-(5-phospho-D-ribosylamino)pyrimidin-4(3H)-one. GTP + 4 H2O <=> Formate + 2,5-Diamino-6-(5-phospho-D-ribosylamino)pyrimidin-4(3H)-one + 2 Orthophosphate (R00425, EC 3.5.4.25). Catalysed by 3,4-dihydroxy 2-butanone 4-phosphate synthase / GTP cyclohydrolase II: ribB (LZF87_09330).
- 7,8-Dihydroneopterin 3'-triphosphate => 6-Pyruvoyltetrahydropterin. 7,8-Dihydroneopterin 3'-triphosphate <=> 6-Pyruvoyltetrahydropterin + Triphosphate (R04286, EC 4.2.3.12). Catalysed by 6-pyruvoyltetrahydropterin/6-carboxytetrahydropterin synthase: LZF87_02420, LZF87_06755.
- 7,8-Dihydroneopterin => 7,8-Dihydroxanthopterin. 7,8-Dihydroneopterin + Oxygen <=> 7,8-Dihydroxanthopterin + Formate + Glycolaldehyde (R11037, EC 1.13.11.81). Catalysed by 7,8-dihydroneopterin aldolase/epimerase/oxygenase: folB.
- 7,8-Dihydroneopterin <=> 7,8-Dihydromonapterin (R11073, EC 5.1.99.8). Catalysed by 7,8-dihydroneopterin aldolase/epimerase/oxygenase: folB.
- Dihydrofolate <=> Folate. Dihydrofolate + NAD+ <=> Folate + NADH + H+ (R02235, EC 1.5.1.3). Catalysed by dihydrofolate reductase: LZF87_05320.
- Folate => Tetrahydrofolate. Tetrahydrofolate + 2 NAD+ <=> Folate + 2 NADH + 2 H+ (R00937, EC 1.5.1.3). Catalysed by dihydrofolate reductase: LZF87_05320.
- Tetrahydrofolate <=> THF-L-glutamate. ATP + Tetrahydrofolate + L-Glutamate <=> ADP + Orthophosphate + THF-L-glutamate (R00942, EC 6.3.2.17). Catalysed by dihydrofolate synthase / folylpolyglutamate synthase: LZF87_05755.
- Folate => Tetrahydrofolate. Tetrahydrofolate + 2 NADP+ <=> Folate + 2 NADPH + 2 H+ (R00940, EC 1.5.1.3). Catalysed by dihydrofolate reductase: LZF87_05320.
- Dihydrofolate <=> Folate. Dihydrofolate + NADP+ <=> Folate + NADPH + H+ (R02236, EC 1.5.1.3). Catalysed by dihydrofolate reductase: LZF87_05320.
- 4a-Hydroxytetrahydrobiopterin => Dihydrobiopterin. 4a-Hydroxytetrahydrobiopterin <=> Dihydrobiopterin + H2O (R04734, EC 4.2.1.96). Catalysed by 4a-hydroxytetrahydrobiopterin dehydratase: LZF87_11860.
- 7,8-Dihydrobiopterin => Tetrahydrobiopterin. Tetrahydrobiopterin + NADP+ <=> 7,8-Dihydrobiopterin + NADPH + H+ (R11765, EC 1.5.1.3). Catalysed by dihydrofolate reductase: LZF87_05320.
- Chorismate => 4-Amino-4-deoxychorismate. Chorismate + L-Glutamine <=> 4-Amino-4-deoxychorismate + L-Glutamate (R01716, EC 2.6.1.85). Catalysed by para-aminobenzoate synthetase component I: LZF87_09460.
- THF-polyglutamate <=> THF-polyglutamate. ATP + THF-polyglutamate(n) + L-Glutamate <=> ADP + Orthophosphate + THF-polyglutamate(n+1) (R04241, EC 6.3.2.17). Catalysed by dihydrofolate synthase / folylpolyglutamate synthase: LZF87_05755.
